Glyoxylate cycle in Actinokineospora spheciospongiae

Class: Carbohydrate metabolism. Proteins placed by automatic annotation (unreviewed entries).

Sub-pathway: (S)-malate from isocitrate
Step 2 of 2: malate synthase (EC 2.3.3.9). Genes: UO65_3731 (W7IKX7)
  glyoxylate + acetyl-CoA + H2O = (S)-malate + CoA + H(+) [RHEA:18181]
